Mureine biosynthesis in Paludibacter propionicigenes WB4

Genome GCF_000183135.1 (Bacteroidota); 11 of 11 orthologous groups present.

- MurA, UDP-N-acetylglucosamine enolpyruvyl transferase (COG0766; EC 2.5.1.7): PALPR_RS04565 (WP_013444443.1, 434 aa)
  phosphoenolpyruvate + UDP-N-acetyl-alpha-D-glucosamine = UDP-N-acetyl-3-O-(1-carboxyvinyl)-alpha-D-glucosamine + phosphate
- MurB, UDP-N-acetylmuramate dehydrogenase (COG0812; 1.3.1.98): PALPR_RS00030 (WP_013443535.1, 336 aa)
  UDP-N-acetyl-alpha-D-muramate + NADP(+) = UDP-N-acetyl-3-O-(1-carboxyvinyl)-alpha-D-glucosamine + NADPH + H(+)
- MurC, UDP-N-acetylmuramate-alanine ligase (COG0773; EC 6.3.2.8): PALPR_RS07490 (WP_013445013.1, 479 aa), PALPR_RS13135 (WP_041620418.1, 457 aa), PALPR_RS14960 (WP_013446504.1, 456 aa)
  UDP-N-acetyl-alpha-D-muramate + L-alanine + ATP = UDP-N-acetyl-alpha-D-muramoyl-L-alanine + ADP + phosphate + H(+)
- MurD, UDP-N-acetylmuramoylalanine-D-glutamate ligase (COG0771; EC 6.3.2.9): PALPR_RS07505 (WP_013445016.1, 444 aa)
  UDP-N-acetyl-alpha-D-muramoyl-L-alanine + D-glutamate + ATP = UDP-N-acetyl-alpha-D-muramoyl-L-alanyl-D-glutamate + ADP + phosphate + H(+)
- MurE, UDP-N-acetylmuramyl tripeptide synthase (COG0769; EC 6.3.2.13): PALPR_RS07515 (WP_013445018.1, 481 aa)
  UDP-N-acetyl-alpha-D-muramoyl-L-alanyl-D-glutamate + meso-2,6-diaminopimelate + ATP = UDP-N-acetyl-alpha-D-muramoyl-L-alanyl-gamma-D-glutamyl-meso-2,6-diaminopimelate + ADP + phosphate + H(+)
- MurF, UDP-N-acetylmuramyl pentapeptide synthase (COG0770; EC 6.3.2.10): PALPR_RS02650 (WP_013444063.1, 819 aa), PALPR_RS13100 (WP_013446123.1, 434 aa)
  UDP-N-acetyl-alpha-D-muramoyl-L-alanyl-gamma-D-glutamyl-L-lysine + D-alanyl-D-alanine + ATP = UDP-N-acetyl-alpha-D-muramoyl-L-alanyl-gamma-D-glutamyl-L-lysyl-D-alanyl-D-alanine + ADP + phosphate + H(+)
- Rfe, UDP-N-acetylmuramyl pentapeptide phosphotransferase/UDP-N-acetylglucosamine-1-phosphate transferase (COG0472; EC 2.7.8.13): PALPR_RS04095 (WP_013444353.1, 358 aa), PALPR_RS07510 (WP_013445017.1, 421 aa)
  UDP-N-acetyl-alpha-D-muramoyl-L-alanyl-gamma-D-glutamyl-L-lysyl-D-alanyl-D-alanine + di-trans,octa-cis-undecaprenyl phosphate = Mur2Ac(oyl-L-Ala-gamma-D-Glu-L-Lys-D-Ala-D-Ala)-di-trans,octa-cis-undecaprenyl diphosphate + UMP
- MurG, UDP-N-acetylglucosamine:LPS N-acetylglucosamine transferase (COG0707; EC 2.4.1.227): PALPR_RS07495 (WP_013445014.1, 366 aa)
  Mur2Ac(oyl-L-Ala-gamma-D-Glu-L-Lys-D-Ala-D-Ala)-di-trans,octa-cis-undecaprenyl diphosphate + UDP-N-acetyl-alpha-D-glucosamine = beta-D-GlcNAc-(1->4)-Mur2Ac(oyl-L-Ala-gamma-D-Glu-L-Lys-D-Ala-D-Ala)-di-trans,octa-cis-undecaprenyl diphosphate + UDP + H(+)
- MurI, Glutamate racemase (COG0796; EC 5.1.1.3): PALPR_RS13410 (WP_013446190.1, 282 aa)
  L-glutamate = D-glutamate
- DdlA, D-alanine-D-alanine ligase (COG1181; EC 6.3.2.4): PALPR_RS09035 (WP_013445316.1, 771 aa), PALPR_RS10385 (WP_013445578.1, 325 aa)
  2 D-alanine + ATP = D-alanyl-D-alanine + ADP + phosphate + H(+)
- Alr, Alanine racemase (COG0787; EC 5.1.1.1): PALPR_RS02650 (WP_013444063.1, 819 aa)
  L-alanine = D-alanine
